Transport, Outer Membrane in Flavobacterium soli DSM 19725
Subsystem of EMBL GEMs Flavobacterium soli DSM 19725, a genome-scale metabolic model of Flavobacterium soli DSM 19725. It holds 12 reactions and 3 genes.
The model file names no subsystems; reactions are grouped by the subsystem or pathway that their identifiers have in BiGG, VMH, KEGG or MetaCyc, so a group may be only a fragment of its pathway.

1. Aerobactin secretion (to extracellular) (ARBTNtex)
   Aerobactin minus Fe3 [periplasm] + H+ [periplasm] -> H+ [cytosol] + Aerobactin minus Fe3 [extracellular space]

2. Aerobactin transport via ton system (extracellular) (ARBTNtonex)
   Aerobactin [extracellular space] + H+ [periplasm] -> H+ [cytosol] + Aerobactin [periplasm]

3. Arsenate transporter (extracellular to periplasm) (ASO4tex)
   Arsenate [extracellular space] <-> Arsenate [periplasm]
   Genes: WP_026703740.1 or WP_026704189.1

4. Deoxyadenosine transport via diffusion (extracellular to periplasm) (DADNtex)
   Deoxyadenosine [extracellular space] <-> Deoxyadenosine [periplasm]

5. Deoxycytidine transport via diffusion (extracellular to periplasm) (DCYTtex)
   Deoxycytidine [extracellular space] <-> Deoxycytidine [periplasm]

6. Deoxyuridine transport via diffusion (extracellular to periplasm) (DURItex)
   Deoxyuridine [extracellular space] <-> Deoxyuridine [periplasm]

7. Fe-enterobactin transport via ton system (extracellular) (FEENTERtonex)
   Fe-enterobactin [extracellular space] + H+ [periplasm] -> H+ [cytosol] + Fe-enterobactin [periplasm]

8. Guanine transport via diffusion (extracellular to periplasm) (GUAtex)
   Guanine [extracellular space] <-> Guanine [periplasm]
   Genes: WP_026703740.1 or WP_026704189.1

9. 4-hydroxyphenylacetate transport via diffusion (extracellular to periplasm) (HPAtex)
   4-Hydroxyphenylacetate [extracellular space] <-> 4-Hydroxyphenylacetate [periplasm]
   Genes: WP_026703617.1

10. KDO(2)-lipid IV A transport via vector (periplasm to extracellular) (K2L4Atex)
   KDO(2)-lipid IV(A) [periplasm] -> KDO(2)-lipid IV(A) [extracellular space]

11. Salmochelin S4 Fe III transport via ton system extracellular (SALCHS4FEtonex)
   H+ [periplasm] + Salmochelin-S4-Fe-III [extracellular space] -> H+ [cytosol] + Salmochelin-S4-Fe-III [periplasm]

12. Toluene  outer membrane porin transport (TOLtex)
   Toluene [extracellular space] <-> Toluene [periplasm]
   Genes: WP_026703740.1 or WP_026704189.1

Genes: WP_026703740.1, WP_026704189.1, WP_026703617.1